Fatty acid beta-oxidation in Veronia nyctiphanis

Class: Lipid metabolism. Proteins placed by automatic annotation (unreviewed entries).

Member: enoyl-CoA hydratase (EC 4.2.1.17); 3-hydroxyacyl-CoA dehydrogenase (EC 1.1.1.35); 3-hydroxybutyryl-CoA epimerase (EC 5.1.2.3); Delta(3)-Delta(2)-enoyl-CoA isomerase (EC 5.3.3.8). Genes: fadB (CS022_17545, A0A4V1LSM3)
  a (3S)-3-hydroxyacyl-CoA = a (2E)-enoyl-CoA + H2O [RHEA:16105]
  a (3S)-3-hydroxyacyl-CoA + NAD(+) = a 3-oxoacyl-CoA + NADH + H(+) [RHEA:22432]
  a 4-saturated-(3S)-3-hydroxyacyl-CoA = a (3E)-enoyl-CoA + H2O [RHEA:20724]
  (3S)-3-hydroxybutanoyl-CoA = (3R)-3-hydroxybutanoyl-CoA [RHEA:21760]
  a (3E)-enoyl-CoA = a 4-saturated (2E)-enoyl-CoA [RHEA:45228]
  a (3Z)-enoyl-CoA = a 4-saturated (2E)-enoyl-CoA [RHEA:45900]
Member: long-chain-acyl-CoA dehydrogenase (EC 1.3.8.8); medium-chain acyl-CoA dehydrogenase (EC 1.3.8.7). Genes: fadE (CS022_21040, A0A4Q0YL26), CS022_07990 (A0A4Q0YSM4)
  a long-chain 2,3-saturated fatty acyl-CoA + oxidized [electron-transfer flavoprotein] + H(+) = a long-chain (2E)-enoyl-CoA + reduced [electron-transfer flavoprotein] [RHEA:17721]
  a medium-chain 2,3-saturated fatty acyl-CoA + oxidized [electron-transfer flavoprotein] + H(+) = a medium-chain (2E)-enoyl-CoA + reduced [electron-transfer flavoprotein] [RHEA:14477]
Member: acetyl-CoA C-acyltransferase (EC 2.3.1.16). Genes: fadA (CS022_17540, A0A4Q0YMT0)
  an acyl-CoA + acetyl-CoA = a 3-oxoacyl-CoA + CoA [RHEA:21564]
